16bestgem Nannochloropsis gaditana: mitochondrial NADPH production (yeast)
Organism: Microchloropsis gaditana
5 reactions and 47 genes.

- an aldehyde + NADP+ + H2O -> a carboxylate + NADPH + 2 H+ in the cytosol. NADP-acetaldehyde dehydrogenase, encoded by (Naga_101241g2) or (Naga_100048g7).
- an aldehyde + NAD+ + H2O -> a carboxylate + NADH + 2 H+ in the cytosol. CoA-independent aldehyde dehydrogenase, encoded by (Naga_100048g7) or (Naga_101196g3) or (Naga_101241g2) or (Naga_100061g16) or (Naga_100060g12) or (Naga_100034g16) or (Naga_100233g6 and Naga_100048g7 and Naga_100034g16) or (Naga_100094g1) or (Naga_101241g2 and Naga_101196g3) or (Naga_100154g13) or (Naga_100233g6) or (Naga_100031g34) or (Naga_100040g2 and Naga_100225g10) or (Naga_100986g3) or (Naga_101331g1) or (Naga_100010g94).
- NAD+ + ATP -> H+ + NADP+ + ADP in the cytosol. ATP-NAD kinase, PpnK-type, alpha/beta, encoded by (Naga_100352g2) or (Naga_100010g51) or (Naga_101773g1) or (Naga_100089g7).
- NADH + ATP -> H+ + NADPH + ADP in the cytosol. ATP:NADH 2'-phosphotransferase, encoded by Naga_100010g51.
- a ubiquinone + NADH + H+ -> a ubiquinol + NAD+ in the cytosol. NADH dehydrogenase (ubiquinone-8 ), encoded by (Naga_100002g104) or (Naga_100060g15) or (Naga_101207g1) or (Naga_100230g8) or (Naga_100323g5) or (Naga_100444g3) or (Naga_100133g10) or (Naga_100003g74) or (Naga_100729g2 and Naga_100729g3 and Naga_100008g100 and Naga_100050g20) or (Naga_100050g13) or (Naga_100007g87) or (nd2 [Naga_1Mitochondrion8]) or (nd3 [Naga_1Mitochondrion16]) or (nd1 [Naga_1Mitochondrion26]) or (Naga_100210g4) or (Naga_103701g1 and nd9 [Naga_1Mitochondrion5]) or (Naga_100012g27) or (Naga_100729g2 and Naga_100729g3) or (Naga_100008g100) or (Naga_100050g20) or (Naga_100118g7) or (nd7 [Naga_1Mitochondrion1]) or (Naga_103701g1) or (nd4 [Naga_1Mitochondrion22]) or (Naga_101574g1) or (Naga_100108g20) or (Naga_100003g108) or (Naga_101280g1).